PWY-8142 in Chordaria linearis
Subsystem of phaeogem Chordaria linearis, a genome-scale metabolic model of Chordaria linearis. It holds 3 reactions and 7 genes.

reaction | equation | compartment | EC | gene rule | PMID
MYO-INOSITOL-OXYGENASE-RXN: myo-Inositol:oxygen oxidoreductase | dioxygen + myo-inositol → aldehydo-D-glucuronate + H2O + H+ | cytosol | - | C_linearis_contig40_10110_1 | -
GLUCURONATE-REDUCTASE-RXN: L-Gulonate:NADP+ 6-oxidoreductase | aldehydo-D-glucuronate + NADPH + H+ → L-gulonate + NADP+ | cytosol | - | C_linearis_contig64_13721_1 | -
RXN-8783: L-Gulono-1,4-lactone lactonohydrolase | H2O + L-gulono-1,4-lactone ⇌ H+ + L-gulonate | cytosol | - | (C_linearis_contig52_12116_1) or (C_linearis_contig25_6321_1) or (C_linearis_contig7_14410_1) or (C_linearis_contig17_4058_1) or (C_linearis_contig1_217_1) | -